UMP biosynthesis via salvage pathway in Parafrankia soli

Class: Pyrimidine metabolism. Proteins placed by automatic annotation (unreviewed entries).

Sub-pathway: UMP from uracil
Step 1 of 1: uracil phosphoribosyltransferase (EC 2.4.2.9). Genes: upp (BBK14_31250, A0A1S1RDR1)
  UMP + diphosphate = 5-phospho-alpha-D-ribose 1-diphosphate + uracil [RHEA:13017]
